Organism: Xanthomonas hyacinthi. Proteins placed by automatic annotation (unreviewed entries).

Member: glycine hydroxymethyltransferase (EC 2.1.2.1). Genes: glyA (XhyaCFBP1156_05335, A0A2S7F0J1)
  (6R)-5,10-methylene-5,6,7,8-tetrahydrofolate + glycine + H2O = (6S)-5,6,7,8-tetrahydrofolate + L-serine [RHEA:15481]
Member: methylenetetrahydrofolate reductase (NADH) (EC 1.5.1.54); methylenetetrahydrofolate reductase [NAD(P)H] (EC 1.5.1.20). Genes: metF (XhyaCFBP1156_05225, A0A2S7F031)
  (6S)-5-methyl-5,6,7,8-tetrahydrofolate + NAD(+) = (6R)-5,10-methylene-5,6,7,8-tetrahydrofolate + NADH + H(+) [RHEA:19821]
Member: methylenetetrahydrofolate dehydrogenase (NADP(+)) (EC 1.5.1.5); methenyltetrahydrofolate cyclohydrolase (EC 3.5.4.9). Genes: folD (XhyaCFBP1156_14920, A0A2S7EU12)
  (6R)-5,10-methylene-5,6,7,8-tetrahydrofolate + NADP(+) = (6R)-5,10-methenyltetrahydrofolate + NADPH [RHEA:22812]
  (6R)-5,10-methenyltetrahydrofolate + H2O = (6R)-10-formyltetrahydrofolate + H(+) [RHEA:23700]

Pathway: tetrahydrofolate interconversion (one-carbon metabolism) in Xanthomonas hyacinthi.
